Vibrio cholerae infection - Vibrio diabolicus
KEGG pathway vdb05110
Organism: Vibrio diabolicus (Prokaryotes > Bacteria > other Gammaproteobacteria > Vibrio)
Derived from the reference map by orthology, which does not show that the pathway is active here.
Class: Human Diseases > Infectious disease: bacterial

Cholera toxin (CTX) is one of the main virulence factors of Vibrio cholerae. Once secreted, CTX B-chain (CTXB) binds to ganglioside GM1 on the surface of the host's cells. After binding takes place, the entire CTX complex is carried from plasma membrane (PM) to endoplasmic reticulum (ER). In the ER, the A-chain (CTXA) is recognized by protein disulfide isomerase (PDI), unfolded, and delivered to the membrane where the membrane-associated ER-oxidase, Ero1, oxidizes PDI to release the CTXA into the protein-conducting channel, Sec61. CTXA is then retro-translocated to the cytosol and induces water and electrolyte secretion by increasing cAMP levels via adenylate cyclase (AC) to exert toxicity. Other than CTX, Vibrio cholerae generates several toxins that are perilous to eukaryotic cells. Zonula occludens toxin (ZOT) causes tight junction disruption through protein kinase C-dependent actin polymerization. RTX toxin (RtxA) causes actin depolymerization by covalently cross-linking actin monomers into dimers, trimers, and higher multimers. Vibrio cholerae cytolysin (VCC) is an important pore-forming toxin. The assembly of VCC anion channels in cells cause vacuolization and lysis.

Genes
* AL552_06510: peptidase [K08604; EC 3.4.24.25]
* AL552_07195: assembly protein [K10954]
